Pathway: Amoebiasis - Panthera tigris altaica (Amur tiger)
KEGG pathway ptg05146
Organism: Panthera tigris altaica (Amur tiger) (Eukaryotes > Animals > Mammals > Carnivora)
Projected from a reference pathway through KEGG orthologs, so not all of it need apply to this organism.
Class: Human Diseases > Infectious disease: parasitic

Entamoeba histolytica, an extracellular protozoan parasite is a human pathogen that invades the intestinal epithelium. Infection occurs on ingestion of contaminated water and food. The pathogenesis of amoebiasis begins with parasite attachment and disruption of the intestinal mucus layer, followed by apoptosis of host epithelial cells. Intestinal tissue destruction causes severe dysentery and ulcerations in amoebic colitis. Several amoebic proteins such as lectins, cysteine proteineases, and amoebapores are associated with the invasion process. The parasite can cause extraintestinal infection like amoebic liver abscess by evading immune response.

Interactions and regulation (reference wiring, genes placed by orthology)
* GNAQ group (GNAQ, GNA11, GNA14, GNA15) indirectly activates PLCB2 group (PLCB2, PLCB4, PLCB1, PLCB3).
* PLCB2 group activates PRKCA/PRKCB/PRKCG via Diacylglycerol.
* GNAS/GNAL indirectly activates ADCY1.
* IL1B activates IL1R1/IL1R2.
* IL1R1/IL1R2 indirectly activates NFKB1/RELA.
* The complex of CD14 + TLR4/102962241 [TLR2]/102964242 [TLR2] indirectly activates NFKB1/RELA.
* ITGB2/ITGAM activates PIK3R3 group (PIK3R3, PIK3R1, PIK3R2, PIK3CD, PIK3CA, PIK3CB).
* PIK3R3 group indirectly activates Hydrogen peroxide.
* PRDX1/102951072 [PRDX1] inhibits Hydrogen peroxide.
* SERPINB10 group (SERPINB10, SERPINB3, SERPINB13, SERPINB6, SERPINB9) inhibits CTSG.

Genes
* PIK3CD (102953082): phosphatidylinositol-4,5-bisphosphate 3-kinase catalytic subunit delta [K00922; EC 2.7.1.153]
* PIK3CA (102965070): phosphatidylinositol-4,5-bisphosphate 3-kinase catalytic subunit alpha [K00922; EC 2.7.1.153]
* PIK3CB (102972487): phosphatidylinositol-4,5-bisphosphate 3-kinase catalytic subunit beta [K00922; EC 2.7.1.153]
* CTSG (102957657): cathepsin G [K01319; EC 3.4.21.20]
* ARG1 (102951843): arginase 1 [K01476; EC 3.5.3.1]
* ARG2 (102959452): arginase 2 [K01476; EC 3.5.3.1]
* CASP3 (102954729): caspase 3 [K02187; EC 3.4.22.56]
* NFKB1 (102964232): nuclear factor kappa B subunit 1 [K02580]
* PIK3R3 (102949853): phosphoinositide-3-kinase regulatory subunit 3 [K02649]
* PIK3R1 (102952993): phosphoinositide-3-kinase regulatory subunit 1 [K02649]
* PIK3R2 (102967709): phosphoinositide-3-kinase regulatory subunit 2 [K02649]
* PRKCA (102968590): protein kinase C alpha [K02677; EC 2.7.11.13]
* TNF (102958919): tumor necrosis factor [K03156]
* C8A (102959503): complement component 8 subunit alpha [K03997]
* C8B (102970545): complement component 8 subunit beta [K03998]
* C8G (102967376): complement component 8 subunit gamma [K03999]
* C9 (102958598): complement component 9 [K04000]
* PRKACA (102948983): protein kinase cAMP-activated catalytic subunit alpha [K04345; EC 2.7.11.11]
* PRKACB (102972158): protein kinase cAMP-activated catalytic subunit beta [K04345; EC 2.7.11.11]
* IL1R1 (102958342): interleukin 1 receptor type I [K04386]
* IL1R2 (102959004): interleukin 1 receptor type II [K04387]
* CD14 (102956253): CD14 molecule [K04391]
* IL1B (102951272): interleukin 1 beta [K04519]
* GNAS (102964541): GNAS complex locus [K04632]
* GNAL (102952450): guanine nucleotide-binding protein G(olf) subunit alpha [K04633]
* GNAQ (102954227): G protein subunit alpha q [K04634]
* GNA11 (107181018): G protein subunit alpha 11 [K04635]
* GNA14 (102953944): guanine nucleotide-binding protein subunit alpha-14 [K04636]
* GNA15 (102961627): guanine nucleotide-binding protein subunit alpha-15 [K04637]
* IFNG (102963756): interferon gamma [K04687]
* RELA (102951132): RELA proto-oncogene, NF-kB subunit [K04735]
* IL6 (102968780): interleukin 6 [K05405]
* IL12A (102971802): interleukin 12A [K05406]
* IL12B (102959546): interleukin 12B [K05425]
* CSF2 (102966574): colony stimulating factor 2 [K05427]
* IL10 (102957558): interleukin 10 [K05443]
* LAMC1 (102970302): laminin subunit gamma 1 [K05635]
* LAMB1 (102962439): laminin subunit beta 1 [K05636]
* LAMA2 (102950444): laminin subunit alpha 2 [K05637]
* LAMA1 (102969465): laminin subunit alpha 1 [K05637]
* ACTN4 (102963733): actinin alpha 4 [K05699]
* ACTN1 (102965456): actinin alpha 1 [K05699]
* VCL (102955770): vinculin [K05700]
* FN1 (102970250): fibronectin 1 [K05717]
* PTK2 (102953254): protein tyrosine kinase 2 [K05725; EC 2.7.10.2]
* PLCB2 (102959485): phospholipase C beta 2 [K05858; EC 3.1.4.11]
* PLCB4 (102960646): phospholipase C beta 4 [K05858; EC 3.1.4.11]
* PLCB1 (102961121): phospholipase C beta 1 [K05858; EC 3.1.4.11]
* PLCB3 (102961437): phospholipase C beta 3 [K05858; EC 3.1.4.11]
* COL1A1 (102967512): collagen type I alpha 1 chain [K06236]
* COL1A2 (102971076): collagen type I alpha 2 chain [K06236]
* COL4A6 (102951304): collagen type IV alpha 6 chain [K06237]
* COL4A5 (102951890): collagen type IV alpha 5 chain [K06237]
* COL4A4 (102962233): collagen type IV alpha 4 chain [K06237]
* COL4A3 (102965883): collagen type IV alpha 3 chain [K06237]
* COL4A2 (102965922): collagen type IV alpha 2 chain [K06237]
* COL4A1 (102966202): collagen type IV alpha 1 chain [K06237]
* LAMA3 (102956725): laminin subunit alpha 3 [K06240]
* LAMA4 (102953957): laminin subunit alpha 4 [K06241]
* LAMB2 (102950017): laminin subunit beta 2 [K06243]
* LAMB3 (102966519): laminin subunit beta 3 [K06244]
* LAMB4 (102953694): laminin subunit beta 4 [K06245]
* LAMC2 (102966330): laminin subunit gamma 2 [K06246]
* LAMC3 (102961184): laminin subunit gamma 3 [K06247]
* 102948549: T-cell surface glycoprotein CD1 [K06448]
* 102948833: T-cell surface glycoprotein CD1 [K06448]
* 102949118: T-cell surface glycoprotein CD1 [K06448]
* 102949410: T-cell surface glycoprotein CD1 [K06448]
* CD1E (102971990): T-cell surface glycoprotein CD1e, membrane-associated [K06448]
* 102972283: T-cell surface glycoprotein CD1 [K06448]
* CD1C (102972571): T-cell surface glycoprotein CD1c [K06448]
* 102972850: T-cell surface glycoprotein CD1 [K06448]
* ITGAM (102966486): integrin subunit alpha M [K06461]
* ITGB2 (102962262): integrin subunit beta 2 [K06464]
* RAB5A (102956448): RAB5A, member RAS oncogene family [K07887]
* RAB5B (102960245): RAB5B, member RAS oncogene family [K07888]
* RAB5C (102956967): RAB5C, member RAS oncogene family [K07889]
* RAB7A (102966491): RAB7A, member RAS oncogene family [K07897; EC 3.6.5.2]
* RAB7B (102960224): RAB7B, member RAS oncogene family [K07898]
* ADCY1 (102961712): adenylate cyclase 1 [K08041; EC 4.6.1.1]
* IL8 (102953024): interleukin-8 [K10030]
* 102953898: interleukin-8-like [K10030]
* 102962241: toll-like receptor 2 [K10159]
* 102964242: toll-like receptor 2 [K10159]
* TLR4 (102959529): toll like receptor 4 [K10160]
* NOS2 (102950049): nitric oxide synthase 2 [K13241; EC 1.14.13.39]
* 102951072: peroxiredoxin-1-like [K13279; EC 1.11.1.24]
* PRDX1 (102953941): peroxiredoxin 1 [K13279; EC 1.11.1.24]
* TGFB1 (102951285): transforming growth factor beta 1 [K13375]
* TGFB2 (102951894): transforming growth factor beta 2 [K13376]
* TGFB3 (102949760): transforming growth factor beta 3 [K13377]
* SERPINB10 (102949375): serpin family B member 10 [K13963]
* SERPINB3 (102950647): serpin family B member 3 [K13963]
* SERPINB13 (102950952): serpin family B member 13 [K13963]
* SERPINB6 (102965631): serpin family B member 6 [K13963]
* SERPINB9 (102966874): serpin family B member 9 [K13963]
* PRKCB (102952814): protein kinase C beta [K19662; EC 2.7.11.13]
* PRKCG (102956490): protein kinase C gamma [K19663; EC 2.7.11.13]
* COL3A1 (102969118): collagen type III alpha 1 chain [K19720]
